A KEGG organism pathway
Organism: Congregicoccus parvus (Prokaryotes > Bacteria > Verrucomicrobiota > Congregicoccus)
Projected from a reference pathway through KEGG orthologs, so not all of it need apply to this organism.
Only part of this genome's gene assignments is listed here.

Genes
  mnmA (ASA1KI_41240): tRNA-uridine 2-sulfurtransferase [K00566; EC 2.8.1.13]
  moaC (ASA1KI_07540): cyclic pyranopterin monophosphate synthase [K03637; EC 4.6.1.17]
  moaA (ASA1KI_07510): GTP 3',8-cyclase [K03639; EC 4.1.99.22]
  mog (ASA1KI_24340): molybdopterin adenylyltransferase [K03831; EC 2.7.7.75]
  moeB (ASA1KI_40620): sulfur-carrier protein adenylyltransferase/sulfurtransferase [K21147; EC 2.7.7.80, 2.7.7.-, 2.8.1.11, 2.8.1.-]

The pathway described above: Sulfur relay system - Congregicoccus parvus
KEGG pathway oba04122
Class: Genetic Information Processing > Folding, sorting and degradation
